Regulon: Peinf101Scf00358g02010 targets (part 2 of 8)
Species: Petunia inflata
Database: PlantRegMap
Method: promoter scan with the factor's binding motif, no further support

Genes with the motif in their promoter, continued:
Peinf101Scf00166g13001, Peinf101Scf00167g01008, Peinf101Scf00167g04013, Peinf101Scf00167g04014, Peinf101Scf00167g04015, Peinf101Scf00167g05014, Peinf101Scf00167g05015, Peinf101Scf00167g05017, Peinf101Scf00167g06017, Peinf101Scf00167g07016, Peinf101Scf00167g08011, Peinf101Scf00167g10004, Peinf101Scf00167g10009, Peinf101Scf00167g11024, Peinf101Scf00167g11027, Peinf101Scf00167g11029, Peinf101Scf00168g02010, Peinf101Scf00168g04017, Peinf101Scf00168g04018, Peinf101Scf00168g06013, Peinf101Scf00168g09013, Peinf101Scf00168g12024, Peinf101Scf00168g13001, Peinf101Scf00168g14002, Peinf101Scf00168g16001,
Peinf101Scf00168g19014, Peinf101Scf00168g21008, Peinf101Scf00168g27016, Peinf101Scf00168g32019, Peinf101Scf00168g32026, Peinf101Scf00168t10001, Peinf101Scf00168t10002, Peinf101Scf00168t31001, Peinf101Scf00169g01011, Peinf101Scf00169g05017, Peinf101Scf00169g06018, Peinf101Scf00169g07019, Peinf101Scf00169g07021, Peinf101Scf00169g08016, Peinf101Scf00169g18007, Peinf101Scf00169g20009, Peinf101Scf00169g23008, Peinf101Scf00170g01002, Peinf101Scf00170g04013, Peinf101Scf00170g06028, Peinf101Scf00170t02001, Peinf101Scf00170t05002, Peinf101Scf00171g00017, Peinf101Scf00171g02009, Peinf101Scf00171g03001,
Peinf101Scf00171g05013, Peinf101Scf00171g05023, Peinf101Scf00171g06020, Peinf101Scf00172g00018, Peinf101Scf00172g02010, Peinf101Scf00172g04020, Peinf101Scf00172g05013, Peinf101Scf00172g06008, Peinf101Scf00172g07004, Peinf101Scf00172g08024, Peinf101Scf00172g10021, Peinf101Scf00172g10022, Peinf101Scf00172g10023, Peinf101Scf00173g01007, Peinf101Scf00173g02008, Peinf101Scf00173g03001, Peinf101Scf00173g03004, Peinf101Scf00173g03013, Peinf101Scf00173g04015, Peinf101Scf00174g01005, Peinf101Scf00174g02016, Peinf101Scf00174g08030, Peinf101Scf00174g08031, Peinf101Scf00174g08032, Peinf101Scf00175g00002,
Peinf101Scf00175g01013, Peinf101Scf00175g01040, Peinf101Scf00175g02002, Peinf101Scf00175g02024, Peinf101Scf00175g03014, Peinf101Scf00175g04003, Peinf101Scf00175g04023, Peinf101Scf00175g05008, Peinf101Scf00175g06010, Peinf101Scf00175g06014, Peinf101Scf00175g07014, Peinf101Scf00175g07015, Peinf101Scf00175g07024, Peinf101Scf00175g07025, Peinf101Scf00175g09026, Peinf101Scf00175g10014, Peinf101Scf00175g10015, Peinf101Scf00175g10018, Peinf101Scf00175g11017, Peinf101Scf00175g11020, Peinf101Scf00175g11021, Peinf101Scf00175g12011, Peinf101Scf00175g14005, Peinf101Scf00175g16025, Peinf101Scf00175g16026,
Peinf101Scf00175g19009, Peinf101Scf00176g01015, Peinf101Scf00176g03004, Peinf101Scf00176g04013, Peinf101Scf00176g04014, Peinf101Scf00176g05011, Peinf101Scf00176g06017, Peinf101Scf00176g06021, Peinf101Scf00177g02020, Peinf101Scf00177g02022, Peinf101Scf00177g04015, Peinf101Scf00177g05024, Peinf101Scf00177g05025, Peinf101Scf00178g00004, Peinf101Scf00178g04010, Peinf101Scf00178g09011, Peinf101Scf00178g10016, Peinf101Scf00178g11005, Peinf101Scf00178g11014, Peinf101Scf00178g11017, Peinf101Scf00178g12011, Peinf101Scf00179g03009, Peinf101Scf00179g08003, Peinf101Scf00180g00007, Peinf101Scf00180g00008,
Peinf101Scf00180g02023, Peinf101Scf00180g02025, Peinf101Scf00180g02028, Peinf101Scf00180g02029, Peinf101Scf00180g02033, Peinf101Scf00181g02024, Peinf101Scf00181g04001, Peinf101Scf00181g04009, Peinf101Scf00181g07005, Peinf101Scf00181g08015, Peinf101Scf00181g08021, Peinf101Scf00181g08023, Peinf101Scf00181g08025, Peinf101Scf00181g10011, Peinf101Scf00181g10012, Peinf101Scf00181g11004, Peinf101Scf00181g12006, Peinf101Scf00181g13006, Peinf101Scf00181g14012, Peinf101Scf00181g16027, Peinf101Scf00181g17019, Peinf101Scf00181t02001, Peinf101Scf00182g00013, Peinf101Scf00182g02010, Peinf101Scf00183g01012,
Peinf101Scf00183g02007, Peinf101Scf00184g00009, Peinf101Scf00184g01018, Peinf101Scf00184g01021, Peinf101Scf00184g02021, Peinf101Scf00184g02022, Peinf101Scf00184g03010, Peinf101Scf00184g03034, Peinf101Scf00184g03037, Peinf101Scf00185g03016, Peinf101Scf00185g03020, Peinf101Scf00185g03022, Peinf101Scf00185g04025, Peinf101Scf00185g04029, Peinf101Scf00185g05002, Peinf101Scf00185g05017, Peinf101Scf00185g06006, Peinf101Scf00185g06020, Peinf101Scf00187g00007, Peinf101Scf00187g02010, Peinf101Scf00187g03018, Peinf101Scf00187g04018, Peinf101Scf00187g04026, Peinf101Scf00187g04028, Peinf101Scf00187g05002,
Peinf101Scf00187g05021, Peinf101Scf00187g05025, Peinf101Scf00188g01001, Peinf101Scf00190g01013, Peinf101Scf00190g03009, Peinf101Scf00190g03011, Peinf101Scf00190g04017, Peinf101Scf00190g04022, Peinf101Scf00190g05004, Peinf101Scf00190g07025, Peinf101Scf00191g02005, Peinf101Scf00191g05002, Peinf101Scf00191g07011, Peinf101Scf00191g08011, Peinf101Scf00191g11013, Peinf101Scf00191g11016, Peinf101Scf00191g12015, Peinf101Scf00191g14004, Peinf101Scf00191g25001, Peinf101Scf00191g29017, Peinf101Scf00191g30001, Peinf101Scf00191g32009, Peinf101Scf00191g34010, Peinf101Scf00191g37021, Peinf101Scf00191g40007,
Peinf101Scf00191g41003, Peinf101Scf00191g46013, Peinf101Scf00191g47005, Peinf101Scf00191g47006, Peinf101Scf00191g47025, Peinf101Scf00191g47032, Peinf101Scf00191t47002, Peinf101Scf00192g04005, Peinf101Scf00192g04010, Peinf101Scf00192g05006, Peinf101Scf00192g07003, Peinf101Scf00192g08015, Peinf101Scf00192g09016, Peinf101Scf00192g09017, Peinf101Scf00192g10044, Peinf101Scf00192g10045, Peinf101Scf00192g10046, Peinf101Scf00192g10048, Peinf101Scf00193g04001, Peinf101Scf00193g07010, Peinf101Scf00193g07011, Peinf101Scf00193g09002, Peinf101Scf00193g13007, Peinf101Scf00193g14008, Peinf101Scf00193g18012,
Peinf101Scf00194g03004, Peinf101Scf00194g06003, Peinf101Scf00194g06010, Peinf101Scf00194g06012, Peinf101Scf00196g00003, Peinf101Scf00197g01006, Peinf101Scf00197g03010, Peinf101Scf00197g03011, Peinf101Scf00197g03012, Peinf101Scf00197g04006, Peinf101Scf00197g05004, Peinf101Scf00197g05013, Peinf101Scf00197g05014, Peinf101Scf00197g05016, Peinf101Scf00197g06003, Peinf101Scf00197g06004, Peinf101Scf00197g08005, Peinf101Scf00197g09020, Peinf101Scf00197g09023, Peinf101Scf00197g09024, Peinf101Scf00197g10023, Peinf101Scf00197g11015, Peinf101Scf00197g12027, Peinf101Scf00197g12030, Peinf101Scf00197g12032,
Peinf101Scf00197g14008, Peinf101Scf00197g14009, Peinf101Scf00197g15007, Peinf101Scf00197g15008, Peinf101Scf00197g16019, Peinf101Scf00197g16020, Peinf101Scf00197g16021, Peinf101Scf00197g17008, Peinf101Scf00197g17015, Peinf101Scf00197g19020, Peinf101Scf00197g20006, Peinf101Scf00197g24013, Peinf101Scf00197g26013, Peinf101Scf00197g26014, Peinf101Scf00197g27013, Peinf101Scf00197g29026, Peinf101Scf00197g29030, Peinf101Scf00197g30008, Peinf101Scf00197g31008, Peinf101Scf00197g32011, Peinf101Scf00197g32012, Peinf101Scf00197g32015, Peinf101Scf00197g32019, Peinf101Scf00197g33016, Peinf101Scf00197t02001,
Peinf101Scf00198g00004, Peinf101Scf00198g02010, Peinf101Scf00198g02013, Peinf101Scf00198g04015, Peinf101Scf00198g07005, Peinf101Scf00199g01006, Peinf101Scf00199g02005, Peinf101Scf00199g04009, Peinf101Scf00199g07002, Peinf101Scf00199g08007, Peinf101Scf00199g10007, Peinf101Scf00199g13013, Peinf101Scf00199g16006, Peinf101Scf00199g16013, Peinf101Scf00199g16014, Peinf101Scf00199g18006, Peinf101Scf00199g19020, Peinf101Scf00200g07016, Peinf101Scf00200g20013, Peinf101Scf00200g26009, Peinf101Scf00200g28002, Peinf101Scf00200t07001, Peinf101Scf00204g02011, Peinf101Scf00204g04003, Peinf101Scf00204g07005,
Peinf101Scf00204g08004, Peinf101Scf00204g08008, Peinf101Scf00204g09005, Peinf101Scf00204g10004, Peinf101Scf00204g10014, Peinf101Scf00204g13004, Peinf101Scf00205g05011, Peinf101Scf00205g06010, Peinf101Scf00205g06013, Peinf101Scf00205g07015, Peinf101Scf00205g08010, Peinf101Scf00205g08012, Peinf101Scf00206g02001, Peinf101Scf00206g02012, Peinf101Scf00206g04012, Peinf101Scf00206g04015, Peinf101Scf00206g05005, Peinf101Scf00206g06008, Peinf101Scf00206g09021, Peinf101Scf00206t09002, Peinf101Scf00207g01017, Peinf101Scf00208g01004, Peinf101Scf00208g01016, Peinf101Scf00208g02006, Peinf101Scf00209g00010,
Peinf101Scf00210g01003, Peinf101Scf00210g02010, Peinf101Scf00211g01004, Peinf101Scf00211g03011, Peinf101Scf00211g03012, Peinf101Scf00211g04004, Peinf101Scf00211g04005, Peinf101Scf00211g04012, Peinf101Scf00211g04015, Peinf101Scf00211g05022, Peinf101Scf00211g06015, Peinf101Scf00212g00005, Peinf101Scf00212g00017, Peinf101Scf00214g00008, Peinf101Scf00214g00011, Peinf101Scf00214g01006, Peinf101Scf00214g04020, Peinf101Scf00214g04022, Peinf101Scf00214g06002, Peinf101Scf00214g06005, Peinf101Scf00214g09008, Peinf101Scf00214g09015, Peinf101Scf00214g09016, Peinf101Scf00214g10001, Peinf101Scf00214g10007,
Peinf101Scf00216g00011, Peinf101Scf00216g01010, Peinf101Scf00216g01013, Peinf101Scf00216g02011, Peinf101Scf00216g03005, Peinf101Scf00216g03020, Peinf101Scf00216g04002, Peinf101Scf00216g04008, Peinf101Scf00216g05008, Peinf101Scf00216g05025, Peinf101Scf00217g01018, Peinf101Scf00217g03012, Peinf101Scf00217g04011, Peinf101Scf00217g05002, Peinf101Scf00217g05012, Peinf101Scf00217g06001, Peinf101Scf00217g06012, Peinf101Scf00217g06022, Peinf101Scf00219g02008, Peinf101Scf00219g04009, Peinf101Scf00219t05001, Peinf101Scf00221g00005, Peinf101Scf00221g03002, Peinf101Scf00221g06004, Peinf101Scf00221g06018,
Peinf101Scf00221g07019, Peinf101Scf00221g07020, Peinf101Scf00221g07022, Peinf101Scf00221g09010, Peinf101Scf00221g13018, Peinf101Scf00221g13020, Peinf101Scf00221g14012, Peinf101Scf00221g15004, Peinf101Scf00221g15005, Peinf101Scf00221g15013, Peinf101Scf00221g16009, Peinf101Scf00221t08001, Peinf101Scf00222g00001, Peinf101Scf00222g01012, Peinf101Scf00222g01018, Peinf101Scf00222g02025, Peinf101Scf00222g04010, Peinf101Scf00222g05022, Peinf101Scf00223g00004, Peinf101Scf00223g02010, Peinf101Scf00223g02011, Peinf101Scf00223g04009, Peinf101Scf00223g04018, Peinf101Scf00224g02001, Peinf101Scf00224g02004,
Peinf101Scf00224g05001, Peinf101Scf00224g05008, Peinf101Scf00224g05010, Peinf101Scf00225g02002, Peinf101Scf00226g02004, Peinf101Scf00226g03011, Peinf101Scf00226g20003, Peinf101Scf00226g32008, Peinf101Scf00226g35008, Peinf101Scf00227g00003, Peinf101Scf00227g00004, Peinf101Scf00227g01011, Peinf101Scf00227g02002, Peinf101Scf00227g02013, Peinf101Scf00227g02017, Peinf101Scf00227g06002, Peinf101Scf00227g07002, Peinf101Scf00227g07015, Peinf101Scf00227g07017, Peinf101Scf00228g03001, Peinf101Scf00229g00018, Peinf101Scf00229g00021, Peinf101Scf00229g08032, Peinf101Scf00229g08044, Peinf101Scf00229g10012,
Peinf101Scf00229g12019, Peinf101Scf00229g12020, Peinf101Scf00229g12024, Peinf101Scf00229g12029, Peinf101Scf00229g12030, Peinf101Scf00229g15013, Peinf101Scf00229g18016, Peinf101Scf00229g18017, Peinf101Scf00229g20029, Peinf101Scf00230g00014, Peinf101Scf00230g00015, Peinf101Scf00230g02021, Peinf101Scf00230t02001, Peinf101Scf00230t05001, Peinf101Scf00231g00009, Peinf101Scf00231g01029, Peinf101Scf00231g03020, Peinf101Scf00231g04011, Peinf101Scf00231g04012, Peinf101Scf00231g05009, Peinf101Scf00231g06014, Peinf101Scf00231g06015, Peinf101Scf00231g07017, Peinf101Scf00231g10002, Peinf101Scf00231g14005,
Peinf101Scf00231g15018, Peinf101Scf00231g16012, Peinf101Scf00231g17017, Peinf101Scf00231g17020, Peinf101Scf00231g17022, Peinf101Scf00231g19029, Peinf101Scf00231g20001, Peinf101Scf00231g20002, Peinf101Scf00231g22019, Peinf101Scf00231g23026, Peinf101Scf00231g23028, Peinf101Scf00231g23030, Peinf101Scf00231g23031, Peinf101Scf00231t01001, Peinf101Scf00232g00011, Peinf101Scf00232g01012, Peinf101Scf00232g02027, Peinf101Scf00232g03001, Peinf101Scf00232g04011, Peinf101Scf00232g04012, Peinf101Scf00232g05016, Peinf101Scf00232g06016, Peinf101Scf00232g06021, Peinf101Scf00232g06023, Peinf101Scf00232g07004,
Peinf101Scf00232g07019, Peinf101Scf00232g07022, Peinf101Scf00232g08004, Peinf101Scf00232g08009, Peinf101Scf00232g09023, Peinf101Scf00232g09028, Peinf101Scf00232g09031, Peinf101Scf00232g10043, Peinf101Scf00232g10045, Peinf101Scf00232g10046, Peinf101Scf00234g01006, Peinf101Scf00234g01012, Peinf101Scf00234g05005, Peinf101Scf00234g05012, Peinf101Scf00234g08010, Peinf101Scf00234g09011, Peinf101Scf00234g10010, Peinf101Scf00234g11005, Peinf101Scf00234g11018, Peinf101Scf00234g12009, Peinf101Scf00234g12012, Peinf101Scf00234g13010, Peinf101Scf00234g13020, Peinf101Scf00235g05003, Peinf101Scf00235g05012,
Peinf101Scf00235g09019, Peinf101Scf00235g10019, Peinf101Scf00235g12017, Peinf101Scf00235g13010, Peinf101Scf00235g14012, Peinf101Scf00236g00006, Peinf101Scf00236g00010, Peinf101Scf00236g00013, Peinf101Scf00236g00016, Peinf101Scf00236g02010, Peinf101Scf00236g03023, Peinf101Scf00236g06003, Peinf101Scf00236g06017, Peinf101Scf00236g07002, Peinf101Scf00236g08025, Peinf101Scf00236g09003, Peinf101Scf00236g09004, Peinf101Scf00236g10001, Peinf101Scf00236g10016, Peinf101Scf00236g11012, Peinf101Scf00236g12020, Peinf101Scf00236g12021, Peinf101Scf00236g13003, Peinf101Scf00236g13021, Peinf101Scf00236g13025,
Peinf101Scf00236g13031, Peinf101Scf00236g16017, Peinf101Scf00236g19002, Peinf101Scf00236g19012, Peinf101Scf00236g19013, Peinf101Scf00236g24014, Peinf101Scf00236g26001, Peinf101Scf00236g27024, Peinf101Scf00236g28013, Peinf101Scf00236g30024, Peinf101Scf00236t27001, Peinf101Scf00237g06006, Peinf101Scf00239g00021, Peinf101Scf00239g03011, Peinf101Scf00239g04015, Peinf101Scf00239g04016, Peinf101Scf00239g04023, Peinf101Scf00239g13013, Peinf101Scf00239g14014, Peinf101Scf00239g14015, Peinf101Scf00239g16004, Peinf101Scf00239g16005, Peinf101Scf00239t01001, Peinf101Scf00239t05001, Peinf101Scf00241g02004,
Peinf101Scf00244g02003, Peinf101Scf00244g03020, Peinf101Scf00244g04015, Peinf101Scf00244g04022, Peinf101Scf00244g05011, Peinf101Scf00244g06029, Peinf101Scf00244g06030, Peinf101Scf00244g07014, Peinf101Scf00244g07020, Peinf101Scf00244g07021, Peinf101Scf00244g07024, Peinf101Scf00244g09017, Peinf101Scf00244g13027, Peinf101Scf00244g15014, Peinf101Scf00244g17005, Peinf101Scf00244g17023, Peinf101Scf00244g18027, Peinf101Scf00244g19009, Peinf101Scf00244g19034, Peinf101Scf00246g01006, Peinf101Scf00246g02008, Peinf101Scf00247g02001, Peinf101Scf00247g07005, Peinf101Scf00248g00007, Peinf101Scf00248g01004,
Peinf101Scf00248g01022, Peinf101Scf00248g02009, Peinf101Scf00248g03015, Peinf101Scf00248g04008, Peinf101Scf00249g02004, Peinf101Scf00249g08016, Peinf101Scf00249g10017, Peinf101Scf00249g12009, Peinf101Scf00249g12010, Peinf101Scf00249g13010, Peinf101Scf00249g13026, Peinf101Scf00249t10002, Peinf101Scf00250g00001, Peinf101Scf00250g00003, Peinf101Scf00250g01004, Peinf101Scf00250g01023, Peinf101Scf00250g02047, Peinf101Scf00250g02061, Peinf101Scf00251g12002, Peinf101Scf00251g14003, Peinf101Scf00251g14018, Peinf101Scf00251g14023, Peinf101Scf00251g23016, Peinf101Scf00252g04001, Peinf101Scf00252g04011,
Peinf101Scf00252g06004, Peinf101Scf00252g09023, Peinf101Scf00253g00008, Peinf101Scf00254g00011, Peinf101Scf00254g02004, Peinf101Scf00254g03010, Peinf101Scf00254g05017, Peinf101Scf00254g05020, Peinf101Scf00254g07001, Peinf101Scf00255g01007, Peinf101Scf00255g01029, Peinf101Scf00255g02002, Peinf101Scf00255g02025, Peinf101Scf00255g02026, Peinf101Scf00255g02028, Peinf101Scf00255g02031, Peinf101Scf00255g03015, Peinf101Scf00255g03024, Peinf101Scf00255g03029, Peinf101Scf00255g03031, Peinf101Scf00255g03034, Peinf101Scf00255g04004, Peinf101Scf00255g04038, Peinf101Scf00255g04040, Peinf101Scf00255g05022,
Peinf101Scf00255g05025, Peinf101Scf00255g05026, Peinf101Scf00255g05027, Peinf101Scf00255g06036, Peinf101Scf00255g06048, Peinf101Scf00255g06068, Peinf101Scf00255g06077, Peinf101Scf00255g07012, Peinf101Scf00255g08022, Peinf101Scf00255g08034, Peinf101Scf00255g09006, Peinf101Scf00255g09018, Peinf101Scf00255g10022, Peinf101Scf00255g10028, Peinf101Scf00255g10033, Peinf101Scf00255g11004, Peinf101Scf00255g11053, Peinf101Scf00256g01005, Peinf101Scf00256g02019, Peinf101Scf00256g02021, Peinf101Scf00256g03009, Peinf101Scf00256g03012, Peinf101Scf00256g03013, Peinf101Scf00256g08006, Peinf101Scf00256g09014,
Peinf101Scf00256g10003, Peinf101Scf00257g01003, Peinf101Scf00257g01014, Peinf101Scf00257g01015, Peinf101Scf00258g01007, Peinf101Scf00258g03009, Peinf101Scf00258g04021, Peinf101Scf00258g11017, Peinf101Scf00258g12002, Peinf101Scf00258g12011, Peinf101Scf00258g13012, Peinf101Scf00258g15020, Peinf101Scf00258g15025, Peinf101Scf00258g16016, Peinf101Scf00258g17001, Peinf101Scf00258g18002, Peinf101Scf00259g03016, Peinf101Scf00259g03018, Peinf101Scf00259g03019, Peinf101Scf00260g00009, Peinf101Scf00260g07010, Peinf101Scf00260g07011, Peinf101Scf00260g09008, Peinf101Scf00260g09015, Peinf101Scf00260g11008,
Peinf101Scf00260g13006, Peinf101Scf00260g15014, Peinf101Scf00260g16023, Peinf101Scf00260g16024, Peinf101Scf00260t01001, Peinf101Scf00261g00024, Peinf101Scf00261g00026, Peinf101Scf00261g00027, Peinf101Scf00261g02018, Peinf101Scf00261g04003, Peinf101Scf00261g05025, Peinf101Scf00261g05031, Peinf101Scf00261g05032, Peinf101Scf00261g06016, Peinf101Scf00261g07001, Peinf101Scf00261g07021, Peinf101Scf00261g08017, Peinf101Scf00261g08019, Peinf101Scf00261g09004, Peinf101Scf00261g09008, Peinf101Scf00261g11011, Peinf101Scf00261g11014, Peinf101Scf00261g12018, Peinf101Scf00261g12023, Peinf101Scf00261g12025,
Peinf101Scf00261g12026, Peinf101Scf00261g14008, Peinf101Scf00261g14013, Peinf101Scf00261g15002, Peinf101Scf00261g16010, Peinf101Scf00261t04002, Peinf101Scf00261t05001, Peinf101Scf00262g00021, Peinf101Scf00262g01007, Peinf101Scf00262g01021, Peinf101Scf00262g03020, Peinf101Scf00262g03027, Peinf101Scf00262g04014, Peinf101Scf00262g04015, Peinf101Scf00262g05017, Peinf101Scf00262g05018, Peinf101Scf00262g05027, Peinf101Scf00262g06025, Peinf101Scf00262g06044, Peinf101Scf00262g06045, Peinf101Scf00262g06046, Peinf101Scf00264g00005, Peinf101Scf00264g00019, Peinf101Scf00264g00025, Peinf101Scf00264g00027,
Peinf101Scf00264g01001, Peinf101Scf00264g01007, Peinf101Scf00264g01008, Peinf101Scf00264g02018, Peinf101Scf00264g03004, Peinf101Scf00264g04003, Peinf101Scf00264g04021, Peinf101Scf00264g05023, Peinf101Scf00264g06017, Peinf101Scf00264g06027, Peinf101Scf00264g07010, Peinf101Scf00264g07014, Peinf101Scf00264g07015, Peinf101Scf00264g07016, Peinf101Scf00264g08021, Peinf101Scf00264g08025, Peinf101Scf00264g09029, Peinf101Scf00264t05001, Peinf101Scf00265g00021, Peinf101Scf00265g00022, Peinf101Scf00265g00026, Peinf101Scf00265g00032, Peinf101Scf00265g01036, Peinf101Scf00265g02011, Peinf101Scf00265g03005,
Peinf101Scf00265g03022, Peinf101Scf00265g03028, Peinf101Scf00265g04004, Peinf101Scf00265g04005, Peinf101Scf00265g05005, Peinf101Scf00265g05007, Peinf101Scf00265g05009, Peinf101Scf00265g05020, Peinf101Scf00265g05021, Peinf101Scf00266g00021, Peinf101Scf00266g00029, Peinf101Scf00267g02024, Peinf101Scf00267g02032, Peinf101Scf00267g04013, Peinf101Scf00267g05022, Peinf101Scf00267g06001, Peinf101Scf00267g06004, Peinf101Scf00267g06006, Peinf101Scf00267g06027, Peinf101Scf00267g07006, Peinf101Scf00267g07044, Peinf101Scf00267g08003, Peinf101Scf00267g08008, Peinf101Scf00267g08009, Peinf101Scf00267g09015,
Peinf101Scf00267g13001, Peinf101Scf00267g14016, Peinf101Scf00267g21001, Peinf101Scf00267g22026, Peinf101Scf00267g22030, Peinf101Scf00267t03001, Peinf101Scf00267t04001, Peinf101Scf00268g00001, Peinf101Scf00268g02005, Peinf101Scf00268g08003, Peinf101Scf00268g08012, Peinf101Scf00268g08013, Peinf101Scf00269g00004, Peinf101Scf00269g00025, Peinf101Scf00269g01010, Peinf101Scf00269g05002, Peinf101Scf00270g03007, Peinf101Scf00270g05007, Peinf101Scf00270g05016, Peinf101Scf00273g02004, Peinf101Scf00273t02001, Peinf101Scf00274g00004, Peinf101Scf00276g00016, Peinf101Scf00276g01001, Peinf101Scf00276g02008,
Peinf101Scf00276g02030, Peinf101Scf00276g02033, Peinf101Scf00276g02038, Peinf101Scf00276g03003, Peinf101Scf00276g04026, Peinf101Scf00276g04036, Peinf101Scf00276g07007, Peinf101Scf00276g07022, Peinf101Scf00276g08018, Peinf101Scf00276g08023, Peinf101Scf00276g08027, Peinf101Scf00276g09021, Peinf101Scf00276g10010, Peinf101Scf00276g10019, Peinf101Scf00276g11004, Peinf101Scf00276g12027, Peinf101Scf00277g05013, Peinf101Scf00277g06008, Peinf101Scf00277g09006, Peinf101Scf00277g12001, Peinf101Scf00277g13016, Peinf101Scf00277g13019, Peinf101Scf00277t14001, Peinf101Scf00278g00002, Peinf101Scf00278g00011,
Peinf101Scf00278g00016, Peinf101Scf00278g02011, Peinf101Scf00278g03018, Peinf101Scf00278g03024, Peinf101Scf00278g03025, Peinf101Scf00278g04005, Peinf101Scf00278g04006, Peinf101Scf00278g04011, Peinf101Scf00278g04021, Peinf101Scf00278g05005, Peinf101Scf00278g05049, Peinf101Scf00278g05050, Peinf101Scf00279g00007, Peinf101Scf00280g00003, Peinf101Scf00280g04012, Peinf101Scf00281g01021, Peinf101Scf00281g03005, Peinf101Scf00282g00006, Peinf101Scf00282g00011, Peinf101Scf00284g00011, Peinf101Scf00284g01019, Peinf101Scf00284g02003, Peinf101Scf00284g02020, Peinf101Scf00284g03019, Peinf101Scf00284g03025,
Peinf101Scf00284g04007, Peinf101Scf00284g04021, Peinf101Scf00284g04025, Peinf101Scf00284g04028, Peinf101Scf00286g01004, Peinf101Scf00286g06004, Peinf101Scf00286g06010, Peinf101Scf00286g06015, Peinf101Scf00287g01008, Peinf101Scf00287g03003, Peinf101Scf00287g10016, Peinf101Scf00287g11008, Peinf101Scf00287g11010, Peinf101Scf00287g15023, Peinf101Scf00287g15025, Peinf101Scf00287g16013, Peinf101Scf00288g01001, Peinf101Scf00288g03010, Peinf101Scf00288g05002, Peinf101Scf00288g11001, Peinf101Scf00288g15017, Peinf101Scf00289g07006, Peinf101Scf00289g10002, Peinf101Scf00289g10011, Peinf101Scf00289g11002,
Peinf101Scf00290g00011, Peinf101Scf00290g02004, Peinf101Scf00290g02007, Peinf101Scf00290g02027, Peinf101Scf00290g02029, Peinf101Scf00291g01005, Peinf101Scf00292g12003, Peinf101Scf00293g03007, Peinf101Scf00293g04012, Peinf101Scf00293g04013, Peinf101Scf00293g05014, Peinf101Scf00294g00011, Peinf101Scf00294g00013, Peinf101Scf00294g01016, Peinf101Scf00295g00021, Peinf101Scf00295g01007, Peinf101Scf00295g02011, Peinf101Scf00295g02013, Peinf101Scf00295g04007, Peinf101Scf00295g04015, Peinf101Scf00295g05008, Peinf101Scf00295g06014, Peinf101Scf00295g07019, Peinf101Scf00295g07023, Peinf101Scf00295t04001,
Peinf101Scf00296g01003, Peinf101Scf00296g01016, Peinf101Scf00296g05022, Peinf101Scf00296g07026, Peinf101Scf00296g07029, Peinf101Scf00297g01016, Peinf101Scf00297g03016, Peinf101Scf00297g04004, Peinf101Scf00298g00002, Peinf101Scf00298g02009, Peinf101Scf00299g00011, Peinf101Scf00300g10012, Peinf101Scf00300g14001, Peinf101Scf00301g01009, Peinf101Scf00301g01020, Peinf101Scf00301g04010, Peinf101Scf00301g04018, Peinf101Scf00301g05009, Peinf101Scf00301g05020, Peinf101Scf00302g01003, Peinf101Scf00302g04016, Peinf101Scf00302g04017, Peinf101Scf00302g04018, Peinf101Scf00303g00005, Peinf101Scf00303g09004,
Peinf101Scf00303g09010, Peinf101Scf00303g09017, Peinf101Scf00303g09018, Peinf101Scf00303g10004, Peinf101Scf00303g13008, Peinf101Scf00303g14010, Peinf101Scf00303g15008, Peinf101Scf00303g16003, Peinf101Scf00304g01004, Peinf101Scf00304g15004, Peinf101Scf00304g26012, Peinf101Scf00305g05013, Peinf101Scf00306g02009, Peinf101Scf00306g06009, Peinf101Scf00309g00014, Peinf101Scf00310g04011, Peinf101Scf00310g04012, Peinf101Scf00310g07020, Peinf101Scf00310g07021, Peinf101Scf00312g00006, Peinf101Scf00316g00009, Peinf101Scf00316g12017, Peinf101Scf00316t00001, Peinf101Scf00317g00006, Peinf101Scf00317g00020,
Peinf101Scf00317g00021, Peinf101Scf00317g01026, Peinf101Scf00317g02022, Peinf101Scf00317g02025, Peinf101Scf00317g02031, Peinf101Scf00317g02033, Peinf101Scf00317g02037, Peinf101Scf00317g03028, Peinf101Scf00317g04001, Peinf101Scf00317g04018, Peinf101Scf00317g04021, Peinf101Scf00317g04026, Peinf101Scf00317g05012, Peinf101Scf00317g05031, Peinf101Scf00318g02007, Peinf101Scf00318g03008, Peinf101Scf00318g05017, Peinf101Scf00318g05021, Peinf101Scf00318g05025, Peinf101Scf00318g06005, Peinf101Scf00318g06006, Peinf101Scf00318g07018, Peinf101Scf00318g07020, Peinf101Scf00318g07021, Peinf101Scf00318g09010,
Peinf101Scf00318g13002, Peinf101Scf00318g13012, Peinf101Scf00318g13014, Peinf101Scf00318g14021, Peinf101Scf00318g15020, Peinf101Scf00318g15021, Peinf101Scf00318g16022, Peinf101Scf00318g16029, Peinf101Scf00321g00019, Peinf101Scf00321g00020, Peinf101Scf00321g00024, Peinf101Scf00321g01018, Peinf101Scf00321g02012, Peinf101Scf00321g05015, Peinf101Scf00321g05022, Peinf101Scf00321g06018, Peinf101Scf00323g00015, Peinf101Scf00324g02016, Peinf101Scf00324g15009, Peinf101Scf00328g06005, Peinf101Scf00328g09013, Peinf101Scf00328g12001, Peinf101Scf00329g02007, Peinf101Scf00330g00011, Peinf101Scf00330g00017,
Peinf101Scf00330g00019, Peinf101Scf00330g02014, Peinf101Scf00330g07003, Peinf101Scf00330g07010, Peinf101Scf00330g10010, Peinf101Scf00330g10035, Peinf101Scf00331g00003, Peinf101Scf00331g01009, Peinf101Scf00331g05009, Peinf101Scf00331g05013, Peinf101Scf00332g01012, Peinf101Scf00332g02003, Peinf101Scf00332g02015, Peinf101Scf00333g00007, Peinf101Scf00335g01011, Peinf101Scf00335g06007, Peinf101Scf00335g13003, Peinf101Scf00335g14010, Peinf101Scf00335g14026, Peinf101Scf00336g01007, Peinf101Scf00336g01020, Peinf101Scf00336g02026, Peinf101Scf00336g04003, Peinf101Scf00336g05013, Peinf101Scf00336g08011,
Peinf101Scf00336g11017, Peinf101Scf00336g12002, Peinf101Scf00336g13001, Peinf101Scf00336g13012, Peinf101Scf00336g14012, Peinf101Scf00336g15001, Peinf101Scf00336g17002, Peinf101Scf00336g19003, Peinf101Scf00336g19016, Peinf101Scf00336g21003, Peinf101Scf00336g21020, Peinf101Scf00336g22002, Peinf101Scf00336g22018, Peinf101Scf00336g22020, Peinf101Scf00336g23035, Peinf101Scf00336g23037, Peinf101Scf00336t03002, Peinf101Scf00337g00001, Peinf101Scf00337g00005, Peinf101Scf00337g02007, Peinf101Scf00337g02015, Peinf101Scf00337g02020, Peinf101Scf00337g03023, Peinf101Scf00337g03026, Peinf101Scf00337g03028,
Peinf101Scf00337g04006, Peinf101Scf00337g04030, Peinf101Scf00337g05006, Peinf101Scf00337g06016, Peinf101Scf00337g06018, Peinf101Scf00337t02001, Peinf101Scf00338g08016, Peinf101Scf00339g01019, Peinf101Scf00339g01022, Peinf101Scf00339g02013, Peinf101Scf00339g02023, Peinf101Scf00339g05020, Peinf101Scf00339g05025, Peinf101Scf00339g06002, Peinf101Scf00339g06021, Peinf101Scf00339g06024, Peinf101Scf00339g06026, Peinf101Scf00340g00011, Peinf101Scf00341g00003, Peinf101Scf00342g02011, Peinf101Scf00342g09014, Peinf101Scf00342g10011, Peinf101Scf00342g12001, Peinf101Scf00342g12012, Peinf101Scf00344g00006,
Peinf101Scf00345g02002, Peinf101Scf00345g06009, Peinf101Scf00345g10009, Peinf101Scf00345g11026, Peinf101Scf00346g01007, Peinf101Scf00346g02003, Peinf101Scf00346g10002, Peinf101Scf00346g14005, Peinf101Scf00346g21009, Peinf101Scf00346t16001, Peinf101Scf00346t22002, Peinf101Scf00347g00008, Peinf101Scf00347g03019, Peinf101Scf00347g07005, Peinf101Scf00347g09013, Peinf101Scf00347g09019, Peinf101Scf00347g11003, Peinf101Scf00347g12003, Peinf101Scf00347g12017, Peinf101Scf00347g13003, Peinf101Scf00348g00008, Peinf101Scf00351g01003, Peinf101Scf00351g03010, Peinf101Scf00351g03019, Peinf101Scf00351g04014,
Peinf101Scf00351g05002, Peinf101Scf00351g06014, Peinf101Scf00352g00002, Peinf101Scf00354g00001, Peinf101Scf00354g01004, Peinf101Scf00355g03015, Peinf101Scf00355g03016, Peinf101Scf00356g00008, Peinf101Scf00356g00024, Peinf101Scf00356g00027, Peinf101Scf00357g00004, Peinf101Scf00357g00014, Peinf101Scf00357g00015, Peinf101Scf00357g02020, Peinf101Scf00357g03002, Peinf101Scf00357g05003, Peinf101Scf00357g05016, Peinf101Scf00357g06028, Peinf101Scf00357g06030, Peinf101Scf00357g07008, Peinf101Scf00357g08018, Peinf101Scf00357g10002, Peinf101Scf00357g11022, Peinf101Scf00358g00017, Peinf101Scf00358g01002,
Peinf101Scf00358g02010, Peinf101Scf00358g04002, Peinf101Scf00358g04021, Peinf101Scf00359g00018, Peinf101Scf00359g01007, Peinf101Scf00359g01026, Peinf101Scf00359g01040, Peinf101Scf00359g02001, Peinf101Scf00359g02012, Peinf101Scf00359g02015, Peinf101Scf00359g04014, Peinf101Scf00359g05012, Peinf101Scf00359g05018, Peinf101Scf00359g05021, Peinf101Scf00359g06023, Peinf101Scf00359g06027, Peinf101Scf00359g06028, Peinf101Scf00359g07016, Peinf101Scf00359g08006, Peinf101Scf00359g08035, Peinf101Scf00359g10022, Peinf101Scf00360g00014, Peinf101Scf00360g00020, Peinf101Scf00360g02021, Peinf101Scf00360g02024,
Peinf101Scf00360g02033, Peinf101Scf00361g04002, Peinf101Scf00361g06011, Peinf101Scf00362g01004, Peinf101Scf00362g05009, Peinf101Scf00362g05013, Peinf101Scf00362g06003, Peinf101Scf00362g11002, Peinf101Scf00363g00004, Peinf101Scf00363g00022, Peinf101Scf00363g00023, Peinf101Scf00363g01003, Peinf101Scf00363g01014, Peinf101Scf00363g02006, Peinf101Scf00363g03004, Peinf101Scf00363g03015, Peinf101Scf00363g04001, Peinf101Scf00363g04026, Peinf101Scf00363g05013, Peinf101Scf00363g05014, Peinf101Scf00363g05015, Peinf101Scf00363g06016, Peinf101Scf00363g06024, Peinf101Scf00363g07008, Peinf101Scf00363g07035,
Peinf101Scf00364g01018, Peinf101Scf00364g01024, Peinf101Scf00364g02001, Peinf101Scf00364g02010, Peinf101Scf00364g03010, Peinf101Scf00364g03021, Peinf101Scf00364g04015, Peinf101Scf00364g04016, Peinf101Scf00364g04023, Peinf101Scf00364g05015, Peinf101Scf00364g06013, Peinf101Scf00364g07011, Peinf101Scf00364g09003, Peinf101Scf00364g10025, Peinf101Scf00364g10027, Peinf101Scf00364g11020, Peinf101Scf00364g12024, Peinf101Scf00366g01014, Peinf101Scf00366g02021, Peinf101Scf00368g01001, Peinf101Scf00368g04001, Peinf101Scf00370g03017, Peinf101Scf00370g04005, Peinf101Scf00370g08007, Peinf101Scf00370g09001,
Peinf101Scf00371g00001, Peinf101Scf00371g00005, Peinf101Scf00371g00025, Peinf101Scf00371g01023, Peinf101Scf00371g03010, Peinf101Scf00371g03013, Peinf101Scf00371g04006, Peinf101Scf00372g01009, Peinf101Scf00372g01011, Peinf101Scf00372g03016, Peinf101Scf00372g03017, Peinf101Scf00372g04002, Peinf101Scf00372g05014, Peinf101Scf00372g05018, Peinf101Scf00373g01007, Peinf101Scf00373g09024, Peinf101Scf00373g10013, Peinf101Scf00373g14009, Peinf101Scf00373g17012, Peinf101Scf00373g21023, Peinf101Scf00373g24003, Peinf101Scf00373g26010, Peinf101Scf00373g29002, Peinf101Scf00373g32011, Peinf101Scf00373g33011,
Peinf101Scf00373g33018, Peinf101Scf00373g35002, Peinf101Scf00373g36008, Peinf101Scf00373g37012, Peinf101Scf00373g38003, Peinf101Scf00376g00017, Peinf101Scf00376g01010, Peinf101Scf00376g02021, Peinf101Scf00376g02024, Peinf101Scf00377g01025, Peinf101Scf00378g00001, Peinf101Scf00379g00001, Peinf101Scf00380g00006, Peinf101Scf00380g00033, Peinf101Scf00380g00035, Peinf101Scf00381g00017, Peinf101Scf00381g00018, Peinf101Scf00381g03015, Peinf101Scf00381g04015, Peinf101Scf00381g06013, Peinf101Scf00381g08020, Peinf101Scf00381g13013, Peinf101Scf00381g14010, Peinf101Scf00381g20016, Peinf101Scf00382g00013
